Organism: Variibacter gotjawalensis. Proteins placed by automatic annotation (unreviewed entries).

Other members. Genes: lspA (GJW-30_1_00814, A0A0S3PQQ0)

Pathway: lipoprotein biosynthesis (signal peptide cleavage) (protein modification) in Variibacter gotjawalensis.
